A KEGG organism pathway
Organism: Rhizobium sophoriradicis CC511 (Prokaryotes > Bacteria > Alphaproteobacteria > Hyphomicrobiales)
Projected from a reference pathway through KEGG orthologs, so not all of it need apply to this organism.
Only part of this genome's gene assignments is listed here.

Genes:
* ligD (N2597_03505): bifunctional non-homologous end joining protein LigD [K01971; EC 6.5.1.1]
* ligD (N2597_16590): bifunctional non-homologous end joining protein LigD [K01971; EC 6.5.1.1]
* ligD (N2597_26665): bifunctional non-homologous end joining protein LigD [K01971; EC 6.5.1.1]
* ligD (N2597_29510): bifunctional non-homologous end joining protein LigD [K01971; EC 6.5.1.1]

Name of this pathway: Non-homologous end-joining - Rhizobium sophoriradicis CC511
KEGG pathway rsop03450
Class: Genetic Information Processing > Replication and repair
